Purine synthesis in Dorea longicatena ERR1204063
Subsystem of AGORA2 Dorea longicatena ERR1204063, a genome-scale metabolic model of Dorea longicatena ERR1204063, version 2.01. It holds 11 reactions and 9 genes.

1. adenylsuccinate lyase, EC 4.3.2.2
   N6-(1,2-Dicarboxyethyl)-AMP ⇌ AMP + Fumarate  (cytosol)
   Genes: ERR1204063.contigs.RAST.CDS.1416

2. adenylosuccinate lyase, EC 4.3.2.2
   (S)-2-[5-Amino-1-(5-phospho-D-ribosyl)imidazole-4-carboxamido]succinate ⇌ 5-Amino-1-(5-Phospho-D-ribosyl)imidazole-4-carboxamide + Fumarate  (cytosol)
   Genes: ERR1204063.contigs.RAST.CDS.1416

3. Phosphoribosylaminoimidazolecarboxamide Formyltransferase, EC 2.1.2.3
   10-Formyltetrahydrofolate + 5-Amino-1-(5-Phospho-D-ribosyl)imidazole-4-carboxamide ⇌ 5-Formamido-1-(5-phospho-D-ribosyl)imidazole-4-carboxamide + 5,6,7,8-Tetrahydrofolate  (cytosol)
   Genes: ERR1204063.contigs.RAST.CDS.1750 and ERR1204063.contigs.RAST.CDS.1750

4. IMP Cyclohydrolase, EC 2.1.2.3, 3.5.4.10
   Water + IMP ⇌ 5-Formamido-1-(5-phospho-D-ribosyl)imidazole-4-carboxamide  (cytosol)
   Genes: ERR1204063.contigs.RAST.CDS.1750 and ERR1204063.contigs.RAST.CDS.1750

5. Glutamine Phosphoribosyldiphosphate Amidotransferase, EC 2.4.2.14
   L-glutamine + Water + 5-Phospho-alpha-D-ribose 1-diphosphate → L-glutamate + Diphosphate + 5-Phospho-beta-D-ribosylamine  (cytosol)
   Genes: ERR1204063.contigs.RAST.CDS.1417

6. phosphoribosylglycinamide synthetase, EC 6.3.4.13
   ATP + Glycine + 5-Phospho-beta-D-ribosylamine → ADP + N1-(5-Phospho-D-ribosyl)glycinamide + proton + hydrogenphosphate  (cytosol)
   Genes: ERR1204063.contigs.RAST.CDS.503

7. phosphoribosylglycinamide formyltransferase, irreversible, EC 2.1.2.2
   10-Formyltetrahydrofolate + N1-(5-Phospho-D-ribosyl)glycinamide → N2-Formyl-N1-(5-phospho-D-ribosyl)glycinamide + proton + 5,6,7,8-Tetrahydrofolate  (cytosol)
   Genes: ERR1204063.contigs.RAST.CDS.502

8. Phosphoribosylformylglycinamidine Synthase, EC 6.3.5.3
   ATP + N2-Formyl-N1-(5-phospho-D-ribosyl)glycinamide + L-glutamine + Water → ADP + 2-(Formamido)-N1-(5-phospho-D-ribosyl)acetamidine + L-glutamate + proton + hydrogenphosphate  (cytosol)
   Genes: unknown gene and ERR1204063.contigs.RAST.CDS.280 and ERR1204063.contigs.RAST.CDS.280

9. phosphoribosylaminoimidazole synthase, EC 6.3.3.1
   ATP + 2-(Formamido)-N1-(5-phospho-D-ribosyl)acetamidine → ADP + 5-amino-1-(5-phospho-D-ribosyl)imidazole + 2 proton + hydrogenphosphate  (cytosol)
   Genes: ERR1204063.contigs.RAST.CDS.501

10. Phosphoribosylaminoimidazole carboxylase, EC 4.1.1.21
   5-amino-1-(5-phospho-D-ribosyl)imidazole + ATP + Bicarbonate → 5-amino-1-(5-phospho-D-ribosyl)imidazole-4-carboxylate + ADP + proton + hydrogenphosphate  (cytosol)
   Genes: unknown gene and ERR1204063.contigs.RAST.CDS.500

11. phosphoribosylaminoimidazolesuccinocarboxamide synthase, EC 6.3.2.6
   5-amino-1-(5-phospho-D-ribosyl)imidazole-4-carboxylate + L-aspartate + ATP → (S)-2-[5-Amino-1-(5-phospho-D-ribosyl)imidazole-4-carboxamido]succinate + ADP + proton + hydrogenphosphate  (cytosol)
   Genes: ERR1204063.contigs.RAST.CDS.2713